Organism: Elaeis guineensis
Source: MapMan bin assignment (PLAZA 5.0)

Genes assigned to this bin (1):
- p5.00_sc00007_p0165

MapMan bin: Multi-process regulation > Rop-GTPase regulatory system > RopGEF guanine nucleotide exchange factor activities > exchange factor (DHR2)
Identifier: 27.4.3.2
Parent bin: Multi-process regulation > Rop-GTPase regulatory system > RopGEF guanine nucleotide exchange factor activities
